Pyrimidine degradation in Paludibaculum fermentans P105

Genome GCF_015277775.1 (Acidobacteriota); 5 of 7 orthologous groups present.

- PncA, Ureidoacrylate amidohydrolase (COG1335; EC 3.5.1.110): IRI77_RS03425 (WP_194450684.1, 239 aa), IRI77_RS04340 (WP_194450858.1, 257 aa), IRI77_RS13770 (WP_194452623.1, 196 aa), IRI77_RS19050 (WP_194446626.1, 175 aa), IRI77_RS20770 (WP_194446939.1, 187 aa), IRI77_RS24140 (WP_194447563.1, 250 aa), IRI77_RS27815 (WP_194448245.1, 217 aa)
- RidA, Enamine deaminase RidA (COG0251; EC 3.5.99.10): IRI77_RS01050 (WP_194450242.1, 146 aa), IRI77_RS04350 (WP_194450860.1, 145 aa), IRI77_RS04645 (WP_194450911.1, 351 aa), IRI77_RS17070 (WP_194453243.1, 126 aa), IRI77_RS17615 (WP_194453344.1, 160 aa), IRI77_RS18810 (WP_194446580.1, 132 aa), IRI77_RS18965 (WP_194446610.1, 156 aa), IRI77_RS21305 (WP_194447031.1, 146 aa), IRI77_RS22680 (WP_194447292.1, 167 aa), IRI77_RS23680 (WP_194447479.1, 129 aa), IRI77_RS25520 (WP_194447820.1, 162 aa)
- NfnB, Malonic semialdehyde reductase (COG0778; EC 1.1.1.298): IRI77_RS15330 (WP_228486752.1, 222 aa), IRI77_RS35330 (WP_228486489.1, 192 aa), IRI77_RS35400 (WP_194449629.1, 211 aa)
- YdfG, 3-hydroxy acid dehydrogenase (COG4221; 1.1.1.298;EC 1.1.1.381): IRI77_RS03815 (WP_194450758.1, 241 aa), IRI77_RS34000 (WP_194449372.1, 258 aa), IRI77_RS37375 (WP_194450006.1, 295 aa)
- RutF, NADH-flavin reductase (COG1853; EC 1.5.1.42): IRI77_RS01885 (WP_194450400.1, 170 aa), IRI77_RS18550 (WP_194453516.1, 218 aa)
Not found in this genome: SsuD (COG2141), UraA (COG2233)
